Propanoate degradation in Kluyvera georgiana ATCC 51603

Class: Organic acid metabolism. Proteins placed by automatic annotation (unreviewed entries).

Member: aconitate hydratase (EC 4.2.1.3); 2-methylisocitrate dehydratase (EC 4.2.1.99). Genes: M989_03547 (A0A1B7JM18)
  citrate = D-threo-isocitrate [RHEA:10336]
  (2S,3R)-3-hydroxybutane-1,2,3-tricarboxylate = 2-methyl-cis-aconitate + H2O [RHEA:17941]
